L-arginine biosynthesis in Companilactobacillus kimchiensis

Class: Amino-acid biosynthesis. Proteins placed by automatic annotation (unreviewed entries).

Sub-pathway: carbamoyl phosphate from bicarbonate
Step 1 of 1: carbamoyl-phosphate synthase (glutamine-hydrolyzing) (EC 6.3.5.5). Genes: carA (IV57_GL000843, A0A0R2LAD9)
  hydrogencarbonate + L-glutamine + 2 ATP + H2O = carbamoyl phosphate + L-glutamate + 2 ADP + phosphate + 2 H(+) [RHEA:18633]
  L-glutamine + H2O = L-glutamate + NH4(+) [RHEA:15889]
Step 1 of 1: carbamoyl-phosphate synthase (glutamine-hydrolyzing) (EC 6.3.5.5); carbamoyl-phosphate synthase (ammonia) (EC 6.3.4.16). Genes: carB (IV57_GL000842, A0A0R2LHF2)
  hydrogencarbonate + L-glutamine + 2 ATP + H2O = carbamoyl phosphate + L-glutamate + 2 ADP + phosphate + 2 H(+) [RHEA:18633]
  hydrogencarbonate + NH4(+) + 2 ATP = carbamoyl phosphate + 2 ADP + phosphate + 2 H(+) [RHEA:18029]

Sub-pathway: L-arginine from L-ornithine and carbamoyl phosphate
Step 2 of 3: argininosuccinate synthase (EC 6.3.4.5). Genes: argG (IV57_GL000710, A0A0R2LL55)
  L-citrulline + L-aspartate + ATP = 2-(N(omega)-L-arginino)succinate + AMP + diphosphate + H(+) [RHEA:10932]
Step 3 of 3: argininosuccinate lyase (EC 4.3.2.1). Genes: argH (IV57_GL000709, A0A0R2LAQ9)
  2-(N(omega)-L-arginino)succinate = fumarate + L-arginine [RHEA:24020]
